External stimuli response > virus > tobamovirus multiplication
Digitaria exilis, MapMan bin assignment (PLAZA 5.0)

Identifier: 26.11.2
Parent bin: External stimuli response > virus
Child terms with annotated genes: External stimuli response > virus > tobamovirus multiplication > replication host factor (TOM1) (7); External stimuli response > virus > tobamovirus multiplication > replication host factor (TOM2B) (2); External stimuli response > virus > tobamovirus multiplication > small GTPase (ARL8) (4)

External stimuli response > virus > tobamovirus multiplication > replication host factor (TOM1) (7):
- Dexi9B01G0029170
- Dexi2B01G0001640
- Dexi2A01G0000180
- Dexi2B01G0000160
- Dexi9A01G0048840
- Dexi1A01G0023390
- Dexi9A01G0030300

External stimuli response > virus > tobamovirus multiplication > replication host factor (TOM2B) (2):
Dexi9A01G0028390, Dexi9B01G0027260

External stimuli response > virus > tobamovirus multiplication > small GTPase (ARL8) (4):
- Dexi1A01G0026490
- Dexi9A01G0044030
- Dexi9B01G0043300
- Dexi1B01G0025280
